# Lysine degradation - Mycolicibacterium madagascariense
KEGG pathway mmag00310
Organism: Mycolicibacterium madagascariense (Prokaryotes > Bacteria > Actinomycetota > Mycolicibacterium)
Projected from a reference pathway through KEGG orthologs, so not all of it need apply to this organism.
Class: Metabolism > Amino acid metabolism

Lysine degradation, bacteria, L-lysine => succinate (module M00956, partly present)
1. L-Lysine => Cadaverine. Reaction R00462. No gene is listed for this step.
2. Cadaverine => 5-Aminopentanal. Reaction R12214. No gene is listed for this step.
3. 5-Aminopentanal => 5-Aminopentanoate. 5-Aminopentanal + NAD+ + H2O <=> 5-Aminopentanoate + NADH + H+ (R12215, EC 1.2.1.19). Catalysed by aminobutyraldehyde dehydrogenase: MMAD_42170.
4. 5-Aminopentanoate <=> 5-Oxopentanoate. 5-Aminopentanoate + 2-Oxoglutarate <=> 5-Oxopentanoate + L-Glutamate (R02274, EC 2.6.1.48). Catalysed by 4-aminobutyrate aminotransferase / (S)-3-amino-2-methylpropionate transaminase / 5-aminovalerate transaminase: gabT (MMAD_24910).
5. 5-Oxopentanoate <=> Glutarate. 5-Oxopentanoate + NAD+ + H2O <=> Glutarate + NADH + H+ (R02401, EC 1.2.1.20). Catalysed by succinate-semialdehyde dehydrogenase / glutarate-semialdehyde dehydrogenase: MMAD_45180, MMAD_50980, ssdA (MMAD_55420).
6. Glutarate + 2-Oxoglutarate => (S)-2-Hydroxyglutarate + Succinate. Reaction R12216. No gene is listed for this step.
7. (S)-2-Hydroxyglutarate => 2-Oxoglutarate. (S)-2-Hydroxyglutarate + Quinone <=> 2-Oxoglutarate + Hydroquinone (R12217, EC 1.1.5.13). Catalysed by (S)-2-hydroxyglutarate dehydrogenase: MMAD_49270.

Further reactions
Glutaryl-CoA => Crotonoyl-CoA. Glutaryl-CoA + Electron-transferring flavoprotein <=> Crotonoyl-CoA + Reduced electron-transferring flavoprotein + CO2 (R02488, EC 1.3.8.6). Catalysed by glutaryl-CoA dehydrogenase: MMAD_43000.
Crotonoyl-CoA => (S)-3-Hydroxybutanoyl-CoA. (S)-3-Hydroxybutanoyl-CoA <=> Crotonoyl-CoA + H2O (R03026, EC 4.2.1.17). Catalysed by enoyl-CoA hydratase: MMAD_43120, MMAD_38380, MMAD_26230, echA17 (MMAD_20420); 3-hydroxyacyl-CoA dehydrogenase / enoyl-CoA hydratase / 3-hydroxybutyryl-CoA epimerase: fadB (MMAD_46420).
(S)-3-Hydroxybutanoyl-CoA <=> Acetoacetyl-CoA. (S)-3-Hydroxybutanoyl-CoA + NAD+ <=> Acetoacetyl-CoA + NADH + H+ (R01975, EC 1.1.1.35). Catalysed by 3-hydroxyacyl-CoA dehydrogenase / enoyl-CoA hydratase / 3-hydroxybutyryl-CoA epimerase: fadB.
Acetoacetyl-CoA => Acetyl-CoA. 2 Acetyl-CoA <=> CoA + Acetoacetyl-CoA (R00238, EC 2.3.1.9). Catalysed by acetyl-CoA C-acetyltransferase: MMAD_30250, MMAD_40260, MMAD_43080, MMAD_45100, MMAD_45720, MMAD_46430, MMAD_47830, MMAD_48280, fadA6 (MMAD_48400), MMAD_05410, MMAD_14040, MMAD_15920, MMAD_19610.
L-2-Aminoadipate 6-semialdehyde <=> L-2-Aminoadipate (R13037). Catalysed by L-aminoadipate-semialdehyde dehydrogenase: MMAD_14240.
Enzyme N6-(dihydrolipoyl)lysine => Enzyme N6-(lipoyl)lysine. Enzyme N6-(dihydrolipoyl)lysine + NAD+ <=> Enzyme N6-(lipoyl)lysine + NADH + H+ (R07618, EC 1.8.1.4). Catalysed by dihydrolipoyl dehydrogenase: lpdA (MMAD_08260).
4-Trimethylammoniobutanal => 4-Trimethylammoniobutanoate. 4-Trimethylammoniobutanal + NAD+ + H2O <=> 4-Trimethylammoniobutanoate + NADH + H+ (R03283, EC 1.2.1.3). Catalysed by aldehyde dehydrogenase (NAD+): MMAD_39040, MMAD_47280, MMAD_53600, MMAD_55800, MMAD_05220, MMAD_16080, MMAD_16220.
